L-tryptophan biosynthesis in Prosthecodimorpha hirschii

Class: Amino-acid biosynthesis. Proteins placed by automatic annotation (unreviewed entries).

Sub-pathway: L-tryptophan from chorismate
Step 1 of 5: anthranilate synthase (EC 4.1.3.27). Genes: trpE (ABB55_25235, A0A0P6VQQ7)
  chorismate + L-glutamine = anthranilate + pyruvate + L-glutamate + H(+) [RHEA:21732]
Step 2 of 5: anthranilate phosphoribosyltransferase (EC 2.4.2.18). Genes: trpD (ABB55_25925, A0A0P6WKH3)
  N-(5-phospho-beta-D-ribosyl)anthranilate + diphosphate = 5-phospho-alpha-D-ribose 1-diphosphate + anthranilate [RHEA:11768]
Step 3 of 5: phosphoribosylanthranilate isomerase (EC 5.3.1.24). Genes: trpF (ABB55_10560, A0A0P6WB19)
  N-(5-phospho-beta-D-ribosyl)anthranilate = 1-(2-carboxyphenylamino)-1-deoxy-D-ribulose 5-phosphate [RHEA:21540]
Step 4 of 5: indole-3-glycerol-phosphate synthase (EC 4.1.1.48). Genes: trpC (ABB55_25920, A0A0P6WFP1)
  1-(2-carboxyphenylamino)-1-deoxy-D-ribulose 5-phosphate + H(+) = (1S,2R)-1-C-(indol-3-yl)glycerol 3-phosphate + CO2 + H2O [RHEA:23476]
Step 5 of 5: tryptophan synthase (EC 4.2.1.20). Genes: trpA (ABB55_10550, A0A0P6VMR7), trpB (ABB55_10555, A0A0P6VSM0)
  (1S,2R)-1-C-(indol-3-yl)glycerol 3-phosphate + L-serine = D-glyceraldehyde 3-phosphate + L-tryptophan + H2O [RHEA:10532]
